AGORA2 Lachnospiraceae nov ERR1022274, a genome-scale metabolic model of Lachnospiraceae nov ERR1022274: subsystems with one or two reactions
Reactions are grouped by the subsystem they have in other AGORA2 strains.

Methane metabolism
- D-arabino-6-Phospho-hex-3-ulose <=> D-Fructose 6-phosphate in the cytoplasm. 6-phospho-3-hexuloisomerase (EC 5.3.1.27), encoded by ERR1022274.contigs.RAST.CDS.1618 or ERR1022274.contigs.RAST.CDS.933.

Fatty acid oxidation
- acyl carrier protein + Acetyl-CoA <=> Acetyl-ACP + CoA in the cytoplasm. Acetyl Coenzyme A Acp Transacylase (EC 2.3.1.38), encoded by ERR1022274.contigs.RAST.CDS.1124 and ERR1022274.contigs.RAST.CDS.1119.
- acyl carrier protein + Malonyl-CoA <=> CoA + Malonyl-[acyl-carrier protein] in the cytoplasm. Malonyl Coenzyme A-Acp Transacylase (EC 2.3.1.85), encoded by ERR1022274.contigs.RAST.CDS.1121.

Phosphonate and phosphinate metabolism
- (2-Aminoethyl)phosphonate + Pyruvate => L-alanine + Phosphonoacetaldehyde in the cytoplasm. 2 aminoethylphosphonate pyruvate transaminase (EC 2.6.1.37), encoded by ERR1022274.contigs.RAST.CDS.1747.

Glutathione metabolism
- L-cysteinylglycine + H2O => L-cysteine + Glycine in the cytoplasm. Alanyl Aminopeptidase (Cys-Gly) (EC 3.4.11.1, 3.4.11.2, 3.4.11.23, 3.4.13.-, 3.4.13.18), encoded by ERR1022274.contigs.RAST.CDS.1920 or ERR1022274.contigs.RAST.CDS.1138 or ERR1022274.contigs.RAST.CDS.1195 or ERR1022274.contigs.RAST.CDS.1674.
- L-cysteinylglycine + L-glutamate => Reduced glutathione + H2O in the cytoplasm. Gamma-glutamyltransferase (EC 2.3.2.2), no gene assigned.

Biotin metabolism
- Holocarboxylase (biotin covalent bound to Lys residue of apoC) + ATP + Bicarbonate => ADP + Carboxybiotin-carboxyl-carrier protein + H+ + phosphate in the cytoplasm. biotin-carboxyl-carrier-protein:carbon-dioxide ligase (ADP-forming), encoded by ERR1022274.contigs.RAST.CDS.2557 and unknown gene and ERR1022274.contigs.RAST.CDS.1116 and ERR1022274.contigs.RAST.CDS.1118.

Benzoate degradation
- 2-Carboxy-2,5-dihydro-5-oxofuran-2-acetate + H+ => 5-Oxo-4,5-dihydrofuran-2-acetate + CO2 in the cytoplasm. 4-carboxymuconolactone decarboxylase (EC 4.1.1.44), encoded by ERR1022274.contigs.RAST.CDS.137.

Nucleotide sugar metabolism
- dTTP + D-Glucose 1-phosphate + H+ => dTDP-glucose(2-) + Diphosphate in the cytoplasm. Glucose-1-Phosphate Thymidylyltransferase (EC 2.7.7.24), encoded by ERR1022274.contigs.RAST.CDS.507.
- dTDP-glucose(2-) => dTDP-4-dehydro-6-deoxy-alpha-D-glucose(2-) + H2O in the cytoplasm. DTDPglucose 4, 6-Dehydratase (EC 4.2.1.46), encoded by ERR1022274.contigs.RAST.CDS.506 or ERR1022274.contigs.RAST.CDS.2505.

tRNA Charging
- L-Glutamyl-tRNA(Glu) + H+ + NADPH => L-Glutamate 1-semialdehyde + NADP+ + tRNA (Glu) in the cytoplasm. glutamyl-tRNA reductase (EC 1.2.1.70), encoded by ERR1022274.contigs.RAST.CDS.2780.
- ATP + L-glutamate + tRNA (Glu) => AMP + L-Glutamyl-tRNA(Glu) + Diphosphate in the cytoplasm. Glutamyl-tRNA synthetase (EC 6.1.1.17), encoded by ERR1022274.contigs.RAST.CDS.3124.

Tetrahydrobiopterin metabolism
- GTP + H2O => 7,8-dihydroneopterin 3-triphosphate(4-) + Formate + H+ in the cytoplasm. GTP Cyclohydrolase I (EC 3.5.4.16), encoded by ERR1022274.contigs.RAST.CDS.2544.

Miscellaneous
- CO2 + H2O <=> H+ + Bicarbonate in the cytoplasm. Carboxylic Acid Dissociation (EC 4.2.1.1), encoded by ERR1022274.contigs.RAST.CDS.862.

Squalene and cholesterol synthesis
- Isopentenyl diphosphate <=> Dimethylallyl diphosphate in the cytoplasm. Isopentenyl-Diphosphate D-Isomerase (EC 5.3.3.2), encoded by ERR1022274.contigs.RAST.CDS.2586.

Aminophosphonate metabolism
- H2O + Phosphonoacetaldehyde => Acetaldehyde + phosphate in the cytoplasm. phosphonoacetaldehyde hydrolase (EC 3.11.1.1), encoded by ERR1022274.contigs.RAST.CDS.1748.

Oxidative phosphorylation
- H2O + Diphosphate => H+ + 2 phosphate in the cytoplasm. Inorganic Diphosphatase (EC 3.6.1.1), encoded by ERR1022274.contigs.RAST.CDS.1601 or ERR1022274.contigs.RAST.CDS.2058.

Selenoamino acid metabolism
- ATP + H2O + Selenide => AMP + phosphate + Selenophosphate in the cytoplasm. Selenophosphate Synthase (EC 2.7.9.3), encoded by ERR1022274.contigs.RAST.CDS.972.

Lipopolysaccharide biosynthesis
- dTDP-4-dehydro-6-deoxy-L-mannose(2-) + H+ + NADPH <=> dTDP-L-rhamnose + NADP+ in the cytoplasm. dTDP-4-dehydrorhamnose reductase, reversible (EC 1.1.1.133), encoded by ERR1022274.contigs.RAST.CDS.1792.

ROS detoxification
- Hydrogen peroxide + Reduced thioredoxin => 2 H2O + Oxidized thioredoxin in the cytoplasm. hydrogen peroxide reductase (thioredoxin) (EC 1.11.1.7), encoded by ERR1022274.contigs.RAST.CDS.191 or ERR1022274.contigs.RAST.CDS.353.

Sulfur metabolism
- H+ + NADPH + Oxidized thioredoxin <=> NADP+ + Reduced thioredoxin in the cytoplasm. Thioredoxin reductase (EC 1.8.1.9), encoded by ERR1022274.contigs.RAST.CDS.1659 or ERR1022274.contigs.RAST.CDS.352.